# Multi-process regulation > phosphatidylinositol and inositol phosphate system > biosynthesis > phosphatidylinositol kinase activities > phosphatidylinositol 4-kinase activities > phosphatidylinositol 4-kinase (PI4K-alpha)

Organism: Cardamine hirsuta
Source: MapMan bin assignment (PLAZA 5.0)

Genes assigned to this bin (1):
- CARHR039330

Identifier: 27.5.1.4.2.1
Parent bin: Multi-process regulation > phosphatidylinositol and inositol phosphate system > biosynthesis > phosphatidylinositol kinase activities > phosphatidylinositol 4-kinase activities
